N-acetylmuramate degradation in Tumebacillus avium

Class: Amino-sugar metabolism. Proteins placed by automatic annotation (unreviewed entries).

Member: N-acetylmuramic acid 6-phosphate etherase (EC 4.2.1.126). Genes: murQ (CBW65_19235, A0A1Y0IQH4)
  N-acetyl-D-muramate 6-phosphate + H2O = N-acetyl-D-glucosamine 6-phosphate + (R)-lactate [RHEA:26410]
